Pathway: Pyruvate metabolism - Streptomyces vinaceus
KEGG pathway svn00620
Organism: Streptomyces vinaceus (Prokaryotes > Bacteria > Actinomycetota > Streptomyces)
Derived from the reference map by orthology, which does not show that the pathway is active here.
Class: Metabolism > Carbohydrate metabolism

## Pyruvate oxidation, pyruvate => acetyl-CoA (module M00307, complete in this genome)
1) Pyruvate + Thiamin diphosphate => 2-(alpha-Hydroxyethyl)thiamine diphosphate. Pyruvate + Thiamin diphosphate <=> 2-(alpha-Hydroxyethyl)thiamine diphosphate + CO2 (R00014, EC 1.2.4.1). Catalysed by pyruvate dehydrogenase E1 component: aceE (CP980_23055), aceE (CP980_23915).
2) 2-(alpha-Hydroxyethyl)thiamine diphosphate + Enzyme N6-(lipoyl)lysine <=> [Dihydrolipoyllysine-residue acetyltransferase] S-acetyldihydrolipoyllysine + Thiamin diphosphate (R03270, EC 1.2.4.1). Catalysed by pyruvate dehydrogenase E1 component: aceE.
3) [Dihydrolipoyllysine-residue acetyltransferase] S-acetyldihydrolipoyllysine <=> Acetyl-CoA + Enzyme N6-(dihydrolipoyl)lysine. Acetyl-CoA + Enzyme N6-(dihydrolipoyl)lysine <=> CoA + [Dihydrolipoyllysine-residue acetyltransferase] S-acetyldihydrolipoyllysine (R02569, EC 2.3.1.12). Catalysed by pyruvate dehydrogenase E2 component (dihydrolipoyllysine-residue acetyltransferase): sucB (CP980_23930).
* Alternative to steps 1-3: Pyruvate => Acetyl-CoA. Pyruvate + CoA + NAD+ <=> Acetyl-CoA + CO2 + NADH + H+ (R00209, EC 1.2.1.104). Catalysed by pyruvate dehydrogenase E1 component: aceE; dihydrolipoyl dehydrogenase: lpdA (CP980_23935); pyruvate dehydrogenase E2 component (dihydrolipoyllysine-residue acetyltransferase): sucB. Alternatively: 2 Reduced ferredoxin + Acetyl-CoA + CO2 + 2 H+ <=> 2 Oxidized ferredoxin + Pyruvate + CoA (R01196, EC 1.2.7.11). Catalysed by 2-oxoglutarate/2-oxoacid ferredoxin oxidoreductase subunit alpha: CP980_14210; 2-oxoglutarate/2-oxoacid ferredoxin oxidoreductase subunit beta: CP980_14215.
4) Enzyme N6-(dihydrolipoyl)lysine <=> Enzyme N6-(lipoyl)lysine. Enzyme N6-(dihydrolipoyl)lysine + NAD+ <=> Enzyme N6-(lipoyl)lysine + NADH + H+ (R07618, EC 1.8.1.4). Catalysed by dihydrolipoyl dehydrogenase: lpdA.

## Phosphate acetyltransferase-acetate kinase pathway, acetyl-CoA => acetate (module M00579, complete in this genome)
1) Acetyl-CoA <=> Acetyl phosphate. Acetyl-CoA + Orthophosphate <=> CoA + Acetyl phosphate (R00230, EC 2.3.1.8). Catalysed by phosphate acetyltransferase: CP980_10395.
2) Acetyl phosphate <=> Acetate. ATP + Acetate <=> ADP + Acetyl phosphate (R00315, EC 2.7.2.1). Catalysed by acetate kinase: CP980_10400.

## CAM (Crassulacean acid metabolism), dark (module M00168, complete in this genome)
1) Phosphoenolpyruvate + CO2 => Oxaloacetate. Orthophosphate + Oxaloacetate <=> H2O + Phosphoenolpyruvate + CO2 (R00345, EC 4.1.1.31). Catalysed by phosphoenolpyruvate carboxylase: CP980_20115.
2) Oxaloacetate <=> (S)-Malate. (S)-Malate + NAD+ <=> Oxaloacetate + NADH + H+ (R00342, EC 1.1.1.37). Catalysed by malate dehydrogenase: CP980_13285.

## Further reactions
* Pyruvate <=> Phosphoenolpyruvate. ATP + Pyruvate + Orthophosphate <=> AMP + Phosphoenolpyruvate + Diphosphate (R00206, EC 2.7.9.1). Catalysed by pyruvate, orthophosphate dikinase: CP980_22665.
* Phosphoenolpyruvate => Pyruvate. ATP + Pyruvate <=> ADP + Phosphoenolpyruvate (R00200, EC 2.7.1.40). Catalysed by pyruvate kinase: pyk (CP980_10405), pyk (CP980_24945).
* Acetyl phosphate => Acetate. Acetyl phosphate + H2O <=> Acetate + Orthophosphate (R00317, EC 3.6.1.7). Catalysed by acylphosphatase: CP980_09560.
* Acetate <=> Acetyl-CoA. ATP + Acetate + CoA <=> ADP + Acetyl-CoA + Orthophosphate (R00229, EC 6.2.1.13). Catalysed by acetate---CoA ligase (ADP-forming): CP980_19195.
* Acetyl-CoA + Formate <=> Pyruvate. Acetyl-CoA + Formate <=> CoA + Pyruvate (R00212, EC 2.3.1.54). Catalysed by formate C-acetyltransferase: pflB (CP980_19805).
* Acetate <=> Acetyl adenylate. ATP + Acetate <=> Diphosphate + Acetyl adenylate (R00316, EC 6.2.1.1). Catalysed by acetyl-CoA synthetase: CP980_06910, acs (CP980_15765).
* Acetyl adenylate <=> Acetyl-CoA. Acetyl adenylate + CoA <=> AMP + Acetyl-CoA (R00236, EC 6.2.1.1). Catalysed by acetyl-CoA synthetase: CP980_06910, acs.
* Acetyl-CoA => Acetoacetyl-CoA. 2 Acetyl-CoA <=> CoA + Acetoacetyl-CoA (R00238, EC 2.3.1.9). Catalysed by acetyl-CoA C-acetyltransferase: CP980_06030, CP980_10525, CP980_20335, CP980_29930.
* Acetyl-CoA => (S)-Malate. (S)-Malate + CoA <=> Acetyl-CoA + H2O + Glyoxylate (R00472, EC 2.3.3.9). Catalysed by malate synthase: CP980_06815, CP980_32580.
* (S)-Malate <=> Pyruvate. (S)-Malate + NAD+ <=> Pyruvate + CO2 + NADH + H+ (R00214, EC 1.1.1.38). Catalysed by malate dehydrogenase (oxaloacetate-decarboxylating): CP980_11305, CP980_20850.
* Pyruvate => Acetate. Pyruvate + Ubiquinone + H2O <=> Acetate + Ubiquinol + CO2 (R03145, EC 1.2.5.1). Catalysed by pyruvate dehydrogenase (quinone): CP980_07195, CP980_32400.
* Acetyl-CoA => Malonyl-CoA. ATP + Acetyl-CoA + HCO3- <=> ADP + Orthophosphate + Malonyl-CoA (R00742, EC 6.4.1.2). Catalysed by acetyl-CoA/propionyl-CoA/long-chain acyl-CoA carboxylase, biotin carboxylase, biotin carboxyl carrier protein: CP980_12865.
* Acetyl-CoA => alpha-Isopropylmalate. alpha-Isopropylmalate + CoA <=> Acetyl-CoA + 3-Methyl-2-oxobutanoic acid + H2O (R01213, EC 2.3.3.13). Catalysed by 2-isopropylmalate synthase: CP980_09795, leuA (CP980_22565).
* (R)-Lactate => Pyruvate. (R)-Lactate + Acceptor <=> Pyruvate + Reduced acceptor (R00297, EC 1.1.99.6). Catalysed by D-lactate dehydrogenase: CP980_29120.
* Phosphoenolpyruvate => Pyruvate. Nucleoside triphosphate + Pyruvate <=> NDP + Phosphoenolpyruvate (R02320, EC 2.7.1.40). Catalysed by pyruvate kinase: pyk.
* Oxaloacetate <=> Phosphoenolpyruvate. GTP + Oxaloacetate <=> GDP + Phosphoenolpyruvate + CO2 (R00431, EC 4.1.1.32). Catalysed by phosphoenolpyruvate carboxykinase (GTP): CP980_12655.
* Oxaloacetate <=> Phosphoenolpyruvate. ITP + Oxaloacetate <=> IDP + Phosphoenolpyruvate + CO2 (R00726, EC 4.1.1.32). Catalysed by phosphoenolpyruvate carboxykinase (GTP): CP980_12655.
* (S)-Malate <=> Fumarate. (S)-Malate <=> Fumarate + H2O (R01082, EC 4.2.1.2). Catalysed by fumarate hydratase, class I: CP980_12325; fumarate hydratase, class II: CP980_12340.
* Ethanol <=> Acetaldehyde. Ethanol + NADP+ <=> Acetaldehyde + NADPH + H+ (R00746, EC 1.1.1.2). Catalysed by alcohol dehydrogenase (NADP+): CP980_03040, CP980_12795.
* Acetaldehyde <=> Acetate. Acetaldehyde + NAD+ + H2O <=> Acetate + NADH + H+ (R00710, EC 1.2.1.3). Catalysed by aldehyde dehydrogenase (NAD+): CP980_12950, CP980_15485, CP980_23260, CP980_26225, CP980_27560.
* Acetaldehyde <=> Acetate. Acetaldehyde + NADP+ + H2O <=> Acetate + NADPH + H+ (R00711, EC 1.2.1.-). Catalysed by aldehyde dehydrogenase: CP980_29020.
* Ethanol <=> Acetaldehyde. Ethanol + NAD+ <=> Acetaldehyde + NADH + H+ (R00754, EC 1.1.1.1). Catalysed by S-(hydroxymethyl)glutathione dehydrogenase / alcohol dehydrogenase: CP980_23395, CP980_26230.
* (R)-S-Lactoylglutathione => (R)-Lactate. (R)-S-Lactoylglutathione + H2O <=> Glutathione + (R)-Lactate (R01736, EC 3.1.2.6). Catalysed by hydroxyacylglutathione hydrolase: CP980_27215.
* (R)-S-Lactoylglutathione <=> Methylglyoxal. (R)-S-Lactoylglutathione <=> Glutathione + Methylglyoxal (R02530, EC 4.4.1.5). Catalysed by lactoylglutathione lyase: CP980_33825.

## Compounds on the reference map, across all species
Pyruvate; Acetyl-CoA; Acetate; Oxaloacetate; Succinate; Formate; Thiamin diphosphate; Phosphoenolpyruvate; Malonyl-CoA; Acetaldehyde; Fumarate; (S)-Malate; (S)-Lactate; Acetyl phosphate; (R)-Lactate; Acetoacetyl-CoA; (S)-Lactaldehyde; Ethanol; Methylglyoxal; (R)-Lactaldehyde; (R)-2-Hydroxybutane-1,2,4-tricarboxylate; (R)-2-Ethylmalate; alpha-Isopropylmalate; Acetylenedicarboxylate; (R)-S-Lactoylglutathione; 2-Hydroxyethylenedicarboxylate; 2-(alpha-Hydroxyethyl)thiamine diphosphate; Acetyl adenylate; 2-Propylmalate; Enzyme N6-(lipoyl)lysine; Enzyme N6-(dihydrolipoyl)lysine; [Dihydrolipoyllysine-residue acetyltransferase] S-acetyldihydrolipoyllysine

## Modules complete in this genome
* Phosphate acetyltransferase-acetate kinase pathway, acetyl-CoA => acetate (M00579)
* CAM (Crassulacean acid metabolism), dark (M00168)
* Pyruvate oxidation, pyruvate => acetyl-CoA (M00307)

## Related pathways
* Glycolysis / Gluconeogenesis; Citrate cycle (TCA cycle); Fatty acid biosynthesis; Alanine, aspartate and glutamate metabolism; Glycine, serine and threonine metabolism; Valine, leucine and isoleucine biosynthesis; Lysine biosynthesis; Glyoxylate and dicarboxylate metabolism; Propanoate metabolism; Butanoate metabolism; Nicotinate and nicotinamide metabolism; Biosynthesis of enediyne antibiotics
